Cytoskeleton organisation > microtubular network > microtubule Tubulin heterodimer formation > CCT-interacting tubulin folding cofactor (PLP3)
Gossypium hirsutum, MapMan bin assignment (PLAZA 5.0)

Identifier: 20.1.2.3
Parent bin: Cytoskeleton organisation > microtubular network > microtubule Tubulin heterodimer formation

Genes assigned to this bin (5):
- Gohir.A11G182100
- Gohir.A12G062700
- Gohir.D11G188800
- Gohir.D11G188940
- Gohir.D12G062550
